# CYTH3
Organism: Homo sapiens
Evidence: text mining, prediction, high-throughput screens or automatic expansion of pathway diagrams; not curated as such by hand
Identifier: O43739
Protein name: Cytohesin-3

Text-mined or predicted regulation:
1. Transcription factors without a cited paper, each regulates transcription of CYTH3: BMAL1, CLOCK, ESRRA, RARA, RBPJ, RELB, SOX10, TWIST1 [ReMap, DoRothEA confidence D]; CEBPA, CTCF, E2F4, EGR1, FOS, FOXA1, GATA3, HNF4A, SOX2, STAT1, TAL1 [PAZAR, DoRothEA confidence D]; FLI1 [ARACNe-GTEx, ReMap, DoRothEA confidence C]; MITF [HOCOMOCO, PAZAR, ReMap, DoRothEA confidence B]